Clusters of the STRING functional association network
Organism: Triticum urartu

Mostly uncharacterized, incl. Protein of unknown function (DUF1195), and DUF642 L-galactono-1,4-lactone-responsive gene 2-like domain: TRIUR3_34903, TRIUR3_30516, TRIUR3_30062, TRIUR3_28619, TRIUR3_18542, TRIUR3_26793, TRIUR3_12042, TRIUR3_09987, TRIUR3_24118, TRIUR3_01924, TRIUR3_15476, T1LV21_TRIUA, T1MD04_TRIUA, T1MWY1_TRIUA, T1NC15_TRIUA, T1NMB6_TRIUA
Mostly uncharacterized, incl. Protein of unknown function (DUF1195), and DUF642 L-galactono-1,4-lactone-responsive gene 2-like domain: TRIUR3_34903, TRIUR3_30516, TRIUR3_30062, TRIUR3_28619, TRIUR3_26793, TRIUR3_12042, TRIUR3_24118, T1LV21_TRIUA, T1MD04_TRIUA, T1MWY1_TRIUA, T1NMB6_TRIUA
Mixed, incl. Protein of unknown function (DUF1195), and DUF642 L-galactono-1,4-lactone-responsive gene 2-like domain: TRIUR3_30516, TRIUR3_30062, TRIUR3_26793, T1MWY1_TRIUA, T1NMB6_TRIUA
Mixed, incl. Protein glutamine dumper, and Non-specific lipid-transfer protein type 2: TRIUR3_28536, TRIUR3_19760, TRIUR3_34300, TRIUR3_09776, TRIUR3_16280, TRIUR3_07525
Mixed, incl. IRK-interacting protein-like, and Nuclear inner membrane: TRIUR3_24883, TRIUR3_29029, TRIUR3_29087, TRIUR3_20406, TRIUR3_19439, TRIUR3_18913, TRIUR3_07647, T1MH09_TRIUA
Mixed, incl. Non-specific lipid-transfer protein type 2, and Reticulon: TRIUR3_13899, TRIUR3_19738, TRIUR3_28665, TRIUR3_11205, T1M6W3_TRIUA
Mixed, incl. Plant non-specific lipid-transfer protein/Par allergen, and Periplasmic binding protein-like I: TRIUR3_05960, TRIUR3_13661, TRIUR3_20215, TRIUR3_07524, TRIUR3_00471
Mixed, incl. Protein of unknown function DUF2985, and Regulation of seed growth: TRIUR3_14338, TRIUR3_12076, TRIUR3_31569, TRIUR3_14677, TRIUR3_08861, T1N5W0_TRIUA, T1NF27_TRIUA
Mostly uncharacterized, incl. FCS-Like Zinc finger 8/MARD1, and IRK-interacting protein-like: TRIUR3_26624, TRIUR3_26044, TRIUR3_22325, TRIUR3_12497, TRIUR3_19805, TRIUR3_09625, T1LV65_TRIUA, T1M9R8_TRIUA, T1MAB3_TRIUA, T1MWB7_TRIUA, T1N9L8_TRIUA, T1NJ12_TRIUA, T1NKT8_TRIUA
Mixed, incl. FCS-Like Zinc finger 8/MARD1, and IRK-interacting protein-like: TRIUR3_26624, TRIUR3_26044, TRIUR3_12497, TRIUR3_19805, TRIUR3_09625, T1LV65_TRIUA, T1MWB7_TRIUA, T1N9L8_TRIUA
Mixed, incl. Probable lipid transfer, and Lipid-binding: TRIUR3_22325, T1M9R8_TRIUA, T1MAB3_TRIUA, T1NJ12_TRIUA, T1NKT8_TRIUA
Mixed, incl. Heavy metal-associated isoprenylated plant protein 47, and Non-specific lipid-transfer protein type 2: TRIUR3_03625, TRIUR3_31218, TRIUR3_25100, TRIUR3_25386, TRIUR3_30928, TRIUR3_01188, T1LUY1_TRIUA
Mixed, incl. Brassinosteroid biosynthesis, and Hydrophobic seed protein domain: TRIUR3_05315, TRIUR3_27821, TRIUR3_31215, TRIUR3_08006, TRIUR3_14999, T1M2Y0_TRIUA
Mostly uncharacterized, incl. Fasciclin-like arabinogalactan protein, group A, and DC1: TRIUR3_34498, TRIUR3_01237, TRIUR3_10864, TRIUR3_16549, TRIUR3_19811, TRIUR3_07032, TRIUR3_01795, TRIUR3_32274, TRIUR3_00505, TRIUR3_02432, TRIUR3_29468, TRIUR3_22703, TRIUR3_06588, TRIUR3_01933, TRIUR3_24842, TRIUR3_28820, TRIUR3_01671, TRIUR3_23534, TRIUR3_30234, TRIUR3_24937, TRIUR3_07972, T1LKK8_TRIUA, T1MUJ4_TRIUA, T1NAY2_TRIUA
Mostly uncharacterized, incl. Protein glutamine dumper, and Zinc finger protein 3-like: TRIUR3_34498, TRIUR3_10864, TRIUR3_16549, TRIUR3_19811, TRIUR3_01795, TRIUR3_32274, TRIUR3_22703, TRIUR3_06588, TRIUR3_24842, TRIUR3_28820, TRIUR3_23534, T1LKK8_TRIUA, T1NAY2_TRIUA
Mixed, incl. Zinc finger protein 3-like, and Ion gated channel activity: TRIUR3_34498, TRIUR3_10864, TRIUR3_19811, TRIUR3_22703, TRIUR3_24842, TRIUR3_23534, T1LKK8_TRIUA, T1NAY2_TRIUA
Mixed, incl. Protein glutamine dumper, and Chromatin remodeling at centromere: TRIUR3_16549, TRIUR3_01795, TRIUR3_32274, TRIUR3_06588, TRIUR3_28820
Mixed, incl. Cystatin-like domain, and Small auxin-up RNA: TRIUR3_01237, TRIUR3_02432, TRIUR3_30234, TRIUR3_24937, T1MUJ4_TRIUA
Transmembrane receptor protein tyrosine kinase activity, and Leucine-rich repeats, outliers: TRIUR3_08354, T1MJA8_TRIUA, T1MTM5_TRIUA, T1MV61_TRIUA, T1NUZ6_TRIUA
Mixed, incl. MORF/ORRM1/DAG-like, and Non-specific lipid-transfer protein type 2: TRIUR3_22609, TRIUR3_15475, TRIUR3_09777, TRIUR3_21760, TRIUR3_07317
Mixed, incl. Defense response to virus, and Wall-associated receptor kinase, galacturonan-binding domain: TRIUR3_21980, TRIUR3_35179, T1LHN9_TRIUA, T1N6P4_TRIUA, T1NV79_TRIUA
Mixed, incl. Transcription factor BIM1/2/3, and Protein of unknown function (DUF3339): TRIUR3_15169, TRIUR3_07383, TRIUR3_21050, TRIUR3_20698, TRIUR3_09783
Mixed, incl. C1 domain, and Myb/SANT-like DNA-binding domain 4: TRIUR3_08128, TRIUR3_24491, TRIUR3_05508, TRIUR3_07062, T1ME67_TRIUA
Mixed, incl. Fasciclin domain, and Mediator of RNA polymerase II transcription subunit 15a/b/c-like: TRIUR3_06282, TRIUR3_02498, TRIUR3_04850, TRIUR3_17299, T1MQK4_TRIUA
Mostly uncharacterized, incl. Regulation of nucleus size, and CRIB domain-containing protein RIC2/4: TRIUR3_26921, TRIUR3_04732, TRIUR3_14870, TRIUR3_16128, TRIUR3_23859, TRIUR3_10887, TRIUR3_24726, TRIUR3_22307, TRIUR3_09607, TRIUR3_13293, TRIUR3_34007, TRIUR3_14137
Mixed, incl. Protein PYRICULARIA ORYZAE RESISTANCE 21, and Protein of unknown function DUF247, plant: TRIUR3_14870, TRIUR3_16128, TRIUR3_10887, TRIUR3_24726, TRIUR3_09607, TRIUR3_34007, TRIUR3_14137
Mixed, incl. Regulation of nucleus size, and CRIB domain-containing protein RIC2/4: TRIUR3_26921, TRIUR3_04732, TRIUR3_23859, TRIUR3_22307, TRIUR3_13293
Mixed, incl. HS-GAG biosynthesis, and Plant protein of unknown function: TRIUR3_32973, TRIUR3_20955, TRIUR3_14872, TRIUR3_01158, TRIUR3_17822, TRIUR3_11335, TRIUR3_02760, TRIUR3_19657, TRIUR3_01157, TRIUR3_27150, TRIUR3_33010, TRIUR3_35075, TRIUR3_16136, TRIUR3_01461, TRIUR3_13574, TRIUR3_29577, TRIUR3_20144, TRIUR3_05618, TRIUR3_06243, TRIUR3_19890, TRIUR3_13720, TRIUR3_14426, TRIUR3_29122, TRIUR3_33633, TRIUR3_05059, TRIUR3_20859, TRIUR3_14714, TRIUR3_26848, TRIUR3_15090, TRIUR3_09096, T1MLB4_TRIUA, T1NPK2_TRIUA, T1NPM5_TRIUA, T1NT72_TRIUA
Mostly uncharacterized, incl. BZR family, and Protein OCTOPUS-like: TRIUR3_32973, TRIUR3_01158, TRIUR3_11335, TRIUR3_02760, TRIUR3_33010, TRIUR3_35075, TRIUR3_16136, TRIUR3_01461, TRIUR3_13574, TRIUR3_29577, TRIUR3_05618, TRIUR3_06243, TRIUR3_19890, TRIUR3_13720, TRIUR3_14426, TRIUR3_29122, TRIUR3_33633, TRIUR3_05059, TRIUR3_20859, TRIUR3_14714, TRIUR3_26848, TRIUR3_15090, TRIUR3_09096, T1NPK2_TRIUA, T1NPM5_TRIUA
Mostly uncharacterized, incl. BZR family, and Abscisic acid homeostasis: TRIUR3_32973, TRIUR3_01158, TRIUR3_11335, TRIUR3_13574, TRIUR3_05618, TRIUR3_06243, TRIUR3_19890, TRIUR3_13720, TRIUR3_14426, TRIUR3_33633, TRIUR3_05059, TRIUR3_20859, TRIUR3_14714, TRIUR3_26848, TRIUR3_15090, TRIUR3_09096, T1NPK2_TRIUA, T1NPM5_TRIUA
Mostly uncharacterized, incl. BZR family, and Nucleosomal DNA binding: TRIUR3_01158, TRIUR3_13574, TRIUR3_05618, TRIUR3_19890, TRIUR3_13720, TRIUR3_14426, TRIUR3_33633, TRIUR3_05059, TRIUR3_20859, TRIUR3_09096, T1NPK2_TRIUA, T1NPM5_TRIUA
Mixed, incl. BZR family, and Zinc finger, CCHC-type superfamily: TRIUR3_01158, TRIUR3_13574, TRIUR3_13720, TRIUR3_33633, TRIUR3_20859
Mixed, incl. Abscisic acid homeostasis, and Protein of unknown function (DUF1117): TRIUR3_32973, TRIUR3_11335, TRIUR3_06243, TRIUR3_14714, TRIUR3_26848, TRIUR3_15090
Mixed, incl. Protein OCTOPUS-like, and Formin Homology 2 Domain: TRIUR3_02760, TRIUR3_33010, TRIUR3_35075, TRIUR3_16136, TRIUR3_01461
Mixed, incl. Transcription factor bHLH95-like, basic helix-loop-helix domain, and HS-GAG biosynthesis: TRIUR3_20955, TRIUR3_14872, TRIUR3_19657, T1MLB4_TRIUA, T1NT72_TRIUA
Mixed, incl. Brassinosteroid mediated signaling pathway, and cGMP metabolic process: TRIUR3_32943, TRIUR3_30951, TRIUR3_28405, TRIUR3_12413, TRIUR3_30266, TRIUR3_12853, TRIUR3_15624, TRIUR3_31317, TRIUR3_12562, TRIUR3_30841, TRIUR3_31141, TRIUR3_29420, TRIUR3_01464, TRIUR3_11006, TRIUR3_31587, T1L7T5_TRIUA, T1L7T6_TRIUA, T1L7T7_TRIUA, T1L837_TRIUA, T1L840_TRIUA, T1LCU6_TRIUA, T1LDM9_TRIUA, T1LDN0_TRIUA, T1LH36_TRIUA, T1LHS9_TRIUA, T1LIV8_TRIUA, T1LLK2_TRIUA, T1LMM4_TRIUA, T1LQV1_TRIUA, T1LVU3_TRIUA, T1LYJ6_TRIUA, T1M0R8_TRIUA, T1M1R0_TRIUA, T1M2U5_TRIUA, T1M3Y5_TRIUA, T1M486_TRIUA, T1M6T6_TRIUA, T1MC48_TRIUA, T1MCU1_TRIUA, T1MG76_TRIUA, T1MKV6_TRIUA, T1ML47_TRIUA, T1MM56_TRIUA, T1MNQ9_TRIUA, T1MP29_TRIUA, T1MSJ2_TRIUA, T1MU54_TRIUA, T1MVW5_TRIUA, T1MZY7_TRIUA, T1N083_TRIUA, T1N7R5_TRIUA, T1N8B0_TRIUA, T1N9Z2_TRIUA, T1NJ07_TRIUA, T1NNW5_TRIUA, T1NRH3_TRIUA
Mixed, incl. Brassinosteroid mediated signaling pathway, and cGMP metabolic process: TRIUR3_32943, TRIUR3_30951, TRIUR3_28405, TRIUR3_30266, TRIUR3_12853, TRIUR3_15624, TRIUR3_31317, TRIUR3_12562, TRIUR3_31141, TRIUR3_29420, TRIUR3_01464, TRIUR3_11006, T1L7T5_TRIUA, T1L7T6_TRIUA, T1L837_TRIUA, T1L840_TRIUA, T1LCU6_TRIUA, T1LDM9_TRIUA, T1LDN0_TRIUA, T1LH36_TRIUA, T1LIV8_TRIUA, T1LLK2_TRIUA, T1LMM4_TRIUA, T1LYJ6_TRIUA, T1M0R8_TRIUA, T1M3Y5_TRIUA, T1M486_TRIUA, T1MG76_TRIUA, T1MM56_TRIUA, T1MP29_TRIUA, T1MU54_TRIUA, T1MZY7_TRIUA, T1N7R5_TRIUA, T1NNW5_TRIUA
Mixed, incl. Response to anoxia, and Thaumatin family: TRIUR3_20010, TRIUR3_22425, T1LCV5_TRIUA, T1LG46_TRIUA, T1N759_TRIUA
Mixed, incl. cGMP metabolic process, and Brassinosteroid mediated signaling pathway: TRIUR3_32943, TRIUR3_28405, TRIUR3_30266, TRIUR3_31317, TRIUR3_12562, TRIUR3_31141, TRIUR3_29420, TRIUR3_01464, TRIUR3_11006, T1L7T5_TRIUA, T1L7T6_TRIUA, T1LCU6_TRIUA, T1LDM9_TRIUA, T1LDN0_TRIUA, T1LH36_TRIUA, T1LLK2_TRIUA, T1LMM4_TRIUA, T1M0R8_TRIUA, T1MP29_TRIUA, T1MU54_TRIUA, T1N7R5_TRIUA, T1NNW5_TRIUA
Mixed, incl. Fasciclin-like arabinogalactan protein, group A, and DC1: TRIUR3_11097, TRIUR3_07196, TRIUR3_27478, TRIUR3_17010, TRIUR3_13704, TRIUR3_26069
